Menaquinone biosynthesis in Chitinimonas arctica R3-44

Genome GCF_007431345.1 (Betaproteobacteria); 5 of 12 orthologous groups present.

- MenF, Isochorismate synthase (COG1169; EC 5.4.4.2): FNU76_RS20200 (WP_144279875.1, 414 aa)
  chorismate = isochorismate
- MenH, 2-succinyl-6-hydroxy-2,4-cyclohexadiene-1-carboxylate synthase (COG0596; EC 4.2.99.20): FNU76_RS00830 (WP_143855932.1, 272 aa), FNU76_RS11245 (WP_179958437.1, 270 aa), FNU76_RS11530 (WP_144278334.1, 318 aa), FNU76_RS12620 (WP_144278531.1, 257 aa), FNU76_RS13725 (WP_223879017.1, 254 aa), FNU76_RS18490 (WP_179958182.1, 268 aa), FNU76_RS20495 (WP_223879116.1, 283 aa), FNU76_RS22035 (WP_144280198.1, 317 aa), FNU76_RS22165 (WP_144280218.1, 301 aa)
  5-enolpyruvoyl-6-hydroxy-2-succinyl-cyclohex-3-ene-1-carboxylate = (1R,6R)-6-hydroxy-2-succinyl-cyclohexa-2,4-diene-1-carboxylate + pyruvate
- MenE/FadK, O-succinylbenzoic acid-CoA ligase (COG0318; EC 6.2.1.26): FNU76_RS06130 (WP_143856889.1, 530 aa), FNU76_RS06150 (WP_143856893.1, 743 aa), FNU76_RS13940 (WP_144278764.1, 562 aa), FNU76_RS21590 (WP_144280118.1, 521 aa), FNU76_RS21595 (WP_144280119.1, 1482 aa), FNU76_RS21625 (WP_144280124.1, 892 aa), FNU76_RS21630 (WP_144280125.1, 1240 aa)
  2-succinylbenzoate + ATP + CoA = 2-succinylbenzoyl-CoA + AMP + diphosphate
- FadM, 1,4-dihydroxy-2-naphthoyl-CoA hydrolase (COG0824; EC 3.1.2.28): FNU76_RS00150 (WP_143855803.1, 151 aa), FNU76_RS08080 (WP_144277721.1, 142 aa), FNU76_RS16390 (WP_144279182.1, 139 aa), FNU76_RS20645 (WP_144279949.1, 146 aa)
  1,4-dihydroxy-2-naphthoyl-CoA + H2O = 1,4-dihydroxy-2-naphthoate + CoA + H(+)
- MtnN, Futalosine hydrolase (COG0775; EC 3.2.2.26): FNU76_RS03100 (WP_308418601.1, 500 aa)
  futalosine + H2O = dehypoxanthine futalosine + hypoxanthine
Not found in this genome: MenD (COG1165), MenC (COG1441), MenB (COG0447), MenA (COG1575), MqnA (COG1427), Add (COG1816), MqnD (COG2107)
